Organism: Paracoccus sanguinis. Proteins placed by automatic annotation (unreviewed entries).

Sub-pathway: L-seryl-tRNA(Sec) from L-serine and tRNA(Sec)
Step 1 of 1: serine--tRNA ligase (EC 6.1.1.11). Genes: serS (SAMN05444276_101783, A0A1H2SZ73)
  tRNA(Ser) + L-serine + ATP = L-seryl-tRNA(Ser) + AMP + diphosphate + H(+) [RHEA:12292]
  tRNA(Sec) + L-serine + ATP = L-seryl-tRNA(Sec) + AMP + diphosphate + H(+) [RHEA:42580]

Sub-pathway: selenocysteinyl-tRNA(Sec) from L-seryl-tRNA(Sec) (bacterial route)
Step 1 of 1: L-seryl-tRNA(Sec) selenium transferase (EC 2.9.1.1). Genes: selA (SAMN05444276_105134, A0A1H3BC55)
  L-seryl-tRNA(Sec) + selenophosphate + H(+) = L-selenocysteinyl-tRNA(Sec) + phosphate [RHEA:22728]

Pathway: selenocysteinyl-tRNA(Sec) biosynthesis (aminoacyl-trna biosynthesis) in Paracoccus sanguinis.
